Organism: Novosphingobium lindaniclasticum LE124. Proteins placed by automatic annotation (unreviewed entries).

Sub-pathway: menaquinol from 1,4-dihydroxy-2-naphthoate
Step 2 of 2: demethylmenaquinone methyltransferase (EC 2.1.1.163); 2-methoxy-6-polyprenyl-1,4-benzoquinol methylase (EC 2.1.1.201). Genes: ubiE (L284_08150, T0J049)
  a 2-demethylmenaquinol + S-adenosyl-L-methionine = a menaquinol + S-adenosyl-L-homocysteine + H(+) [RHEA:42640]
  a 2-methoxy-6-(all-trans-polyprenyl)benzene-1,4-diol + S-adenosyl-L-methionine = a 5-methoxy-2-methyl-3-(all-trans-polyprenyl)benzene-1,4-diol + S-adenosyl-L-homocysteine + H(+) [RHEA:28286]

Pathway: menaquinone biosynthesis (quinol/quinone metabolism) in Novosphingobium lindaniclasticum LE124.
